Clusters of the STRING functional association network
Organism: Sus scrofa

Mixed, incl. TRAF-interacting protein with FHA domain-containing protein, and MHCK/EF2 kinase: ALPK1, CD300C, TIFA, TSPAN14, LGALS3BP
NADH-ubiquinone reductase complex 1 MLRQ subunit, and HbrB-like: LOC100157935, C15orf48, PRR5L, CXorf21, NDUFA4L2
Mostly uncharacterized, incl. Ets domain, and Positive regulation of brown fat cell differentiation: NKX2-8, VGLL2, MSC, NKX2-4, RHBDL1, NUGGC, ZNF32, ZNF281, TENT5D, BEX1, ELF4, C19orf53, ATG16L2, ZNF202, ESPNL, KLF16, ETV3, ELF1, LRRC30, RAB33B, ZNF300, SLC25A14, ANKRD12, KIAA0895L, FRA10AC1, ATF7, NKX2-6, RHEX, FOXN2, HIVEP3, ZBTB7A, ZNF148, ZMYM6, SOX6, PTGR2, ETV7, GABPB1, GABPA, ESS2, DGCR2, MDP1, ZBTB14, ENGASE, KLF11, ADAMTS18, ZBTB7B, MZF1, SOX13, DAZAP2, GPRASP1, TFCP2, FOXJ3, ZBTB49, TTLL3
Mostly uncharacterized, incl. Ets domain, and Positive regulation of brown fat cell differentiation: NKX2-8, VGLL2, MSC, NKX2-4, RHBDL1, NUGGC, ZNF281, TENT5D, BEX1, ELF4, ATG16L2, ZNF202, ESPNL, KLF16, ETV3, ELF1, LRRC30, RAB33B, ZNF300, SLC25A14, ANKRD12, KIAA0895L, ATF7, NKX2-6, RHEX, FOXN2, HIVEP3, ZBTB7A, ZNF148, ZMYM6, SOX6, PTGR2, ETV7, GABPB1, GABPA, MDP1, ZBTB14, KLF11, ADAMTS18, ZBTB7B, MZF1, SOX13, DAZAP2, GPRASP1, TFCP2, FOXJ3, ZBTB49, TTLL3
Mostly uncharacterized, incl. Ets domain, and Positive regulation of brown fat cell differentiation: NKX2-8, MSC, NKX2-4, NUGGC, ZNF281, TENT5D, BEX1, ELF4, ATG16L2, ZNF202, ESPNL, KLF16, ETV3, ELF1, LRRC30, RAB33B, ZNF300, SLC25A14, ANKRD12, KIAA0895L, ATF7, NKX2-6, RHEX, FOXN2, HIVEP3, ZBTB7A, ZNF148, ZMYM6, PTGR2, ETV7, GABPB1, GABPA, MDP1, ADAMTS18, ZBTB7B, MZF1, SOX13, GPRASP1, ZBTB49
Mostly uncharacterized, incl. Positive regulation of brown fat cell differentiation, and Ets domain: NKX2-8, MSC, NKX2-4, NUGGC, ZNF281, ZNF202, KLF16, ETV3, ZNF300, ATF7, NKX2-6, RHEX, FOXN2, HIVEP3, ZBTB7A, ZNF148, ETV7, MDP1, ADAMTS18, ZBTB7B, MZF1, SOX13, ZBTB49
Mostly uncharacterized, incl. Atrial cardiac muscle cell development, and Embryonic body morphogenesis: NKX2-8, NKX2-4, ZNF281, ZNF202, KLF16, ETV3, ZNF300, NKX2-6, HIVEP3, ETV7, MDP1, ADAMTS18
Mixed, incl. Atrial cardiac muscle cell development, and Pointed domain: NKX2-4, ZNF202, KLF16, ZNF300, NKX2-6, ETV7
Mixed, incl. Positive regulation of SREBP signaling pathway, and Erythropoietin receptor binding: MSC, NUGGC, RHEX, ZBTB7A, ZBTB7B, SOX13, ZBTB49
Mixed, incl. Transcriptional activation of mitochondrial biogenesis, and Autophagy protein 16 (ATG16): TENT5D, BEX1, ATG16L2, ESPNL, ELF1, RAB33B, SLC25A14, KIAA0895L, PTGR2, GABPB1, GABPA, GPRASP1
Mixed, incl. Autophagy protein 16 (ATG16), and Transcription factor Elf, N-terminal: ATG16L2, ESPNL, ELF1, RAB33B, KIAA0895L, GABPB1, GABPA
Mixed, incl. Oxidoreductase, N-terminal domain, and The proton buffering model: TENT5D, BEX1, SLC25A14, PTGR2, GPRASP1
Mixed, incl. Vestigial family, and Peptidase S54, rhomboid, metazoan: VGLL2, RHBDL1, SOX6, ZBTB14, KLF11, TFCP2, FOXJ3, TTLL3
Mixed, incl. Protein deglycosylation, and Von Willebrand factor (vWF) type C domain: ZNF32, C19orf53, FRA10AC1, ESS2, DGCR2, ENGASE
Mostly uncharacterized, incl. Telomere maintenance via telomere lengthening, and HHH domain 9: NR2C1, ZBTB48, FHAD1, SMOC2, LOC100523420, ZBTB10, DCLRE1B, MAP4K4, SRBD1, HIPK3, REEP2, SCUBE2, GSDMA, VEZF1, SEL1L3, FOXR2, PCBP3, TBC1D8B, DAZAP1, GAPVD1, JAZF1, ARL8A, ZNF827, HHAT, LOC110258980, RUSC1, KLF12, ANKRD44, MDGA2, SSBP3, LAD1, ZNF524, NR2C2
Mostly uncharacterized, incl. Telomere maintenance via telomere lengthening, and HHH domain 9: ZBTB48, FHAD1, LOC100523420, ZBTB10, DCLRE1B, SRBD1, VEZF1, SEL1L3, PCBP3, DAZAP1, JAZF1, ZNF827, LOC110258980, RUSC1, KLF12, ANKRD44, LAD1, ZNF524, NR2C2
Mostly uncharacterized, incl. HHH domain 9, and Telomeric loop formation: ZBTB48, ZBTB10, DCLRE1B, SRBD1, VEZF1, PCBP3, DAZAP1, JAZF1, ZNF827, RUSC1, ANKRD44, LAD1, ZNF524, NR2C2
Mixed, incl. HHH domain 9, and Telomeric loop formation: ZBTB48, DCLRE1B, SRBD1, ZNF827, ZNF524
Mixed, incl. C-rich single-stranded DNA binding, and Farnesyl pyrophosphate synthase-like: PCBP3, DAZAP1, RUSC1, ANKRD44, LAD1
Mixed, incl. Sel1-like repeat, and Forkhead-associated (FHA) domain: FHAD1, LOC100523420, SEL1L3, LOC110258980, KLF12
Mostly uncharacterized, incl. N-terminal protein palmitoylation, and RABX5, catalytic core helical domain: NR2C1, SMOC2, MAP4K4, HIPK3, REEP2, SCUBE2, GSDMA, FOXR2, TBC1D8B, GAPVD1, ARL8A, HHAT, MDGA2, SSBP3
Protein targeting to mitochondrion, and MICOS complex: DNAJC11, TOMM20L, TOMM5, TOMM40L, MTX1, ROMO1, GFER, TIMM8A, MICOS13, TIMM29, TOMM7, MICOS10, F1SSK4_PIG, MTX3, TIMM8B, HIGD2A, MTX2, LOC100157285, APOO, LOC100157391, A0A286ZPV3_PIG, LOC100739656, CHCHD3, CHCHD6, SAMM50, MSTO1, A0A287A9W3_PIG, DNAJC12, GRPEL1, C3orf18, ZNF248, A0A287AK69_PIG, TIMM22, A0A287AQI8_PIG, TIMM17A, TIMM21, TOMM6, A0A287BL36_PIG, A0A287BNT9_PIG, TIMM10, ENSSSCP00000058993, APOOL, A0A5G2QGL4_PIG, IMMT, DNAJC19, AGK, TIMM50, TOMM70, TOMM40, TIMM17B, A0A5G2RBR6_PIG, DNAJC15, TOMM20, TIMM10B, TOMM22, PAM16, SLC25A25
Mixed, incl. RABX5, catalytic core helical domain, and ADP-ribosylation factor-like protein 8A/8B: NR2C1, HIPK3, FOXR2, TBC1D8B, GAPVD1, ARL8A
Protein targeting to mitochondrion, and Tim10/DDP family zinc finger: TOMM20L, TOMM5, TOMM40L, MTX1, ROMO1, GFER, TIMM8A, TIMM29, TOMM7, F1SSK4_PIG, MTX3, TIMM8B, HIGD2A, LOC100157391, A0A286ZPV3_PIG, LOC100739656, SAMM50, MSTO1, DNAJC12, GRPEL1, C3orf18, TIMM22, TIMM17A, TIMM21, TOMM6, TIMM10, A0A5G2QGL4_PIG, DNAJC19, AGK, TIMM50, TOMM70, TOMM40, TIMM17B, A0A5G2RBR6_PIG, DNAJC15, TOMM20, TIMM10B, TOMM22, PAM16, SLC25A25
Mostly uncharacterized, incl. Guanine salvage, and Transmembrane protein 131-like: SSX2IP, TMEM62, KLF10, CHCHD2, CLEC19A, TMEM131L, TMEM229A, ARL4D, ELK3, SAXO1, PRTFDC1, TNFAIP8L1, DNAJC1, TMEM40
Mixed, incl. Guanine salvage, and Domain of unknown function (DUF758): CHCHD2, PRTFDC1, TNFAIP8L1, DNAJC1, TMEM40
TIM23 mitochondrial import inner membrane translocase complex, and TIM22 mitochondrial import inner membrane insertion complex: ROMO1, GFER, TIMM8A, TIMM29, F1SSK4_PIG, HIGD2A, LOC100157391, A0A286ZPV3_PIG, DNAJC12, GRPEL1, C3orf18, TIMM22, TIMM17A, TIMM21, TIMM10, DNAJC19, AGK, TIMM50, TIMM17B, A0A5G2RBR6_PIG, DNAJC15, TIMM10B, PAM16
Mixed, incl. Transmembrane protein 131-like, and Purine-rich negative regulatory element binding: SSX2IP, TMEM62, TMEM131L, TMEM229A, ELK3
Mostly uncharacterized, incl. Potassium channel, voltage-dependent, EAG/ELK/ERG, and Social behavior: RECQL, PYROXD1, MAMSTR, PEG3, TMF1, POU3F4, BAZ2B, MDFIC, C17orf113, FAM114A2, I3L8A5_PIG, ZNF527, PTCHD4, HPCAL4, KLF13, FAM184B, LMNTD1, A0A286ZJM3_PIG, CPED1, BRWD3, TBC1D24, SH3BGRL3, LCOR, A0A286ZZ24_PIG, ZNF555, ZNF773, SMIM1, LRRC20, UBE2F-2, AFF2, ZNF395, NMT2, PHF24, HDX, OR1B1, LOC100523780, KCNH5, IL1RAPL2, TDRD10, KIDINS220, CORO2A, IGDCC4, DCAF16, WDSUB1, DACH2, SVIL, TRO, KCNH6, REELD1, TRDMT1, GDPD1, EIF4EBP2, PCDH11X, KLF7, HIVEP1, TBCK
Mostly uncharacterized, incl. tRNA stabilization, and Rhodanese-like domain: RECQL, PYROXD1, MAMSTR, POU3F4, FAM114A2, I3L8A5_PIG, KLF13, FAM184B, LMNTD1, A0A286ZJM3_PIG, CPED1, BRWD3, SH3BGRL3, ZNF555, ZNF773, SMIM1, UBE2F-2, AFF2, ZNF395, NMT2, PHF24, HDX, OR1B1, KCNH5, IL1RAPL2, CORO2A, DCAF16, DACH2, SVIL, TRO, TRDMT1, PCDH11X, TBCK
Mostly uncharacterized, incl. DCT cell differentiation, and Protein of unknown function DUF719: RECQL, PYROXD1, MAMSTR, POU3F4, FAM114A2, I3L8A5_PIG, KLF13, FAM184B, LMNTD1, A0A286ZJM3_PIG, CPED1, ZNF555, ZNF773, AFF2, ZNF395, PHF24, OR1B1, KCNH5, CORO2A, DCAF16
Mixed, incl. DCT cell differentiation, and Potassium channel, voltage-dependent, EAG: RECQL, PYROXD1, POU3F4, AFF2, KCNH5, CORO2A
TIM23 mitochondrial import inner membrane translocase complex: ROMO1, HIGD2A, LOC100157391, A0A286ZPV3_PIG, GRPEL1, TIMM17A, TIMM21, DNAJC19, TIMM50, TIMM17B, PAM16
Mixed, incl. Protein of unknown function DUF719, and Family with sequence similarity 184, A and B: MAMSTR, FAM114A2, I3L8A5_PIG, FAM184B, LMNTD1, A0A286ZJM3_PIG, CPED1, PHF24, OR1B1, DCAF16
Mixed, incl. Protein of unknown function DUF719, and Family with sequence similarity 184, A and B: FAM114A2, FAM184B, LMNTD1, PHF24, DCAF16
TIM23 mitochondrial import inner membrane translocase complex: LOC100157391, TIMM21, DNAJC19, TIMM50, TIMM17B, PAM16
Mostly uncharacterized, incl. tRNA stabilization, and Rhodanese-like domain: BRWD3, SH3BGRL3, SMIM1, UBE2F-2, NMT2, HDX, IL1RAPL2, DACH2, SVIL, TRO, TRDMT1, PCDH11X, TBCK
Mixed, incl. tRNA stabilization, and Rhodanese-like domain: BRWD3, SH3BGRL3, UBE2F-2, NMT2, SVIL, TRDMT1, TBCK
Mixed, incl. Protocadherin, and Interleukin-1 receptor type I/II: SMIM1, HDX, IL1RAPL2, DACH2, TRO, PCDH11X
Mostly uncharacterized, incl. KAP family P-loop domain, and BAZ2A/BAZ2B, bromodomain: PEG3, TMF1, BAZ2B, MDFIC, C17orf113, ZNF527, PTCHD4, HPCAL4, TBC1D24, LCOR, A0A286ZZ24_PIG, LRRC20, LOC100523780, TDRD10, KIDINS220, IGDCC4, WDSUB1, KCNH6, REELD1, GDPD1, EIF4EBP2, KLF7, HIVEP1
